Organism: Allosediminivita pacifica. Proteins placed by automatic annotation (unreviewed entries).

Sub-pathway: L-tryptophan from chorismate
Step 1 of 5: anthranilate synthase (EC 4.1.3.27). Genes: trpE (C8N44_12272, A0A2T6ANU6)
  chorismate + L-glutamine = anthranilate + pyruvate + L-glutamate + H(+) [RHEA:21732]
Step 2 of 5: anthranilate phosphoribosyltransferase (EC 2.4.2.18). Genes: trpD (C8N44_105138, A0A2T6B2H6)
  N-(5-phospho-beta-D-ribosyl)anthranilate + diphosphate = 5-phospho-alpha-D-ribose 1-diphosphate + anthranilate [RHEA:11768]
Step 3 of 5: phosphoribosylanthranilate isomerase (EC 5.3.1.24). Genes: trpF (C8N44_102181, A0A2T6B7U8)
  N-(5-phospho-beta-D-ribosyl)anthranilate = 1-(2-carboxyphenylamino)-1-deoxy-D-ribulose 5-phosphate [RHEA:21540]
Step 4 of 5: indole-3-glycerol-phosphate synthase (EC 4.1.1.48). Genes: trpC (C8N44_105136, A0A2T6B2H3)
  1-(2-carboxyphenylamino)-1-deoxy-D-ribulose 5-phosphate + H(+) = (1S,2R)-1-C-(indol-3-yl)glycerol 3-phosphate + CO2 + H2O [RHEA:23476]
Step 5 of 5: tryptophan synthase (EC 4.2.1.20). Genes: trpB (C8N44_13117, A0A2T6ABH5), trpA (C8N44_1069, A0A2T6B0L9)
  (1S,2R)-1-C-(indol-3-yl)glycerol 3-phosphate + L-serine = D-glyceraldehyde 3-phosphate + L-tryptophan + H2O [RHEA:10532]

Pathway: L-tryptophan biosynthesis (amino-acid biosynthesis) in Allosediminivita pacifica.
